Organism: Calamus simplicifolius
Source: MapMan bin assignment (PLAZA 5.0)

Genes assigned to this bin (2):
- CALSI_Maker00032219
- CALSI_Maker00006001

MapMan bin: Redox homeostasis > enzymatic reactive oxygen scavenging > superoxide dismutase activities > copper chaperone (CCS)
Identifier: 10.2.1.4
Parent bin: Redox homeostasis > enzymatic reactive oxygen scavenging > superoxide dismutase activities
